UMP biosynthesis via de novo pathway in Promicromonospora citrea

Class: Pyrimidine metabolism. Proteins placed by automatic annotation (unreviewed entries).

Sub-pathway: (S)-dihydroorotate from bicarbonate
Step 1 of 3: carbamoyl-phosphate synthase (glutamine-hydrolyzing) (EC 6.3.5.5); glutaminase (EC 3.5.1.2). Genes: carA (GCM10010102_25720, A0A8H9GI03)
  hydrogencarbonate + L-glutamine + 2 ATP + H2O = carbamoyl phosphate + L-glutamate + 2 ADP + phosphate + 2 H(+) [RHEA:18633]
  L-glutamine + H2O = L-glutamate + NH4(+) [RHEA:15889]
Step 1 of 3: carbamoyl-phosphate synthase (glutamine-hydrolyzing) (EC 6.3.5.5); carbamoyl-phosphate synthase (ammonia) (EC 6.3.4.16). Genes: carB (GCM10010102_25710, A0A8H9GJ71)
  hydrogencarbonate + L-glutamine + 2 ATP + H2O = carbamoyl phosphate + L-glutamate + 2 ADP + phosphate + 2 H(+) [RHEA:18633]
  hydrogencarbonate + NH4(+) + 2 ATP = carbamoyl phosphate + 2 ADP + phosphate + 2 H(+) [RHEA:18029]
Step 2 of 3: aspartate carbamoyltransferase (EC 2.1.3.2). Genes: pyrB (GCM10010102_25750, A0A8H9L600)
  carbamoyl phosphate + L-aspartate = N-carbamoyl-L-aspartate + phosphate + H(+) [RHEA:20013]
Step 3 of 3: dihydroorotase (EC 3.5.2.3). Genes: pyrC (GCM10010102_25740, A0A8H9L4L7)
  (S)-dihydroorotate + H2O = N-carbamoyl-L-aspartate + H(+) [RHEA:24296]

Sub-pathway: orotate from (S)-dihydroorotate (quinone route)
Step 1 of 1: dihydroorotate dehydrogenase (quinone) (EC 1.3.5.2). Genes: pyrD (GCM10010102_35820, A0A8H9L5I3)
  (S)-dihydroorotate + a quinone = orotate + a quinol [RHEA:30187]

Sub-pathway: UMP from orotate
Step 1 of 2: orotate phosphoribosyltransferase (EC 2.4.2.10). Genes: pyrE (GCM10010102_02220, A0A8H9L203)
  orotidine 5'-phosphate + diphosphate = orotate + 5-phospho-alpha-D-ribose 1-diphosphate [RHEA:10380]
Step 2 of 2: orotidine-5'-phosphate decarboxylase (EC 4.1.1.23). Genes: pyrF (GCM10010102_25700, A0A8H9GIC0)
  orotidine 5'-phosphate + H(+) = UMP + CO2 [RHEA:11596]
